One subsystem of AGORA2 Hafnia paralvei FDAARGOS 158, a genome-scale metabolic model of Hafnia paralvei FDAARGOS 158, version 2.01: 70 reactions and 47 genes.
Reactions are grouped by the subsystem they have in other AGORA2 strains.

1. 2,3-Cyclic UMP 3-nucleotidohydrolase, EC 3.1.4.16
   2,3-cyclic UMP(1-) + H2O -> 3-UMP(2-) + H+  (cytoplasm)
   Genes: Hafnia_paralvei_FDAARGOS_158__.RAST.CDS.442

2. 2,3-Cyclic CMP 3-nucleotidohydrolase, EC 3.1.4.16
   2,3-Cyclic CMP + H2O -> 3-cmp + H+  (cytoplasm)
   Genes: Hafnia_paralvei_FDAARGOS_158__.RAST.CDS.442

3. 2,3-Cyclic AMP 3-nucleotidohydrolase, EC 3.1.4.16
   2,3-Cyclic AMP + H2O -> 3-AMP(2-) + H+  (cytoplasm)
   Genes: Hafnia_paralvei_FDAARGOS_158__.RAST.CDS.442

4. 2,3-Cyclic GMP 3-nucleotidohydrolase, EC 3.1.4.16
   2,3-Cyclic GMP + H2O -> 3-GMP + H+  (cytoplasm)
   Genes: Hafnia_paralvei_FDAARGOS_158__.RAST.CDS.442

5. Adenylate Kinase, EC 2.7.4.3
   AMP + ATP <-> 2 ADP  (cytoplasm)
   Genes: Hafnia_paralvei_FDAARGOS_158__.RAST.CDS.2081

6. Adenylate Cyclase, EC 4.6.1.1
   ATP -> 3,5-cyclic AMP(1-) + Diphosphate  (cytoplasm)
   Genes: Hafnia_paralvei_FDAARGOS_158__.RAST.CDS.1084 or Hafnia_paralvei_FDAARGOS_158__.RAST.CDS.343 or Hafnia_paralvei_FDAARGOS_158__.RAST.CDS.763 or Hafnia_paralvei_FDAARGOS_158__.RAST.CDS.763 or Hafnia_paralvei_FDAARGOS_158__.RAST.CDS.343 or Hafnia_paralvei_FDAARGOS_158__.RAST.CDS.1084

7. ADPribose Diphosphatase, EC 3.6.1.13
   ADPribose + H2O -> AMP + 2 H+ + alpha-D-Ribose 5-phosphate  (cytoplasm)
   Genes: Hafnia_paralvei_FDAARGOS_158__.RAST.CDS.652

8. AMP nucleosidase, EC 3.2.2.4
   AMP + H2O -> Adenine + alpha-D-Ribose 5-phosphate  (cytoplasm)
   Genes: Hafnia_paralvei_FDAARGOS_158__.RAST.CDS.3027

9. adenine deaminase, EC 3.5.4.2
   Adenine + H2O + H+ -> Hypoxanthine + Ammonium  (cytoplasm)
   Genes: Hafnia_paralvei_FDAARGOS_158__.RAST.CDS.935

10. hypoxanthine dehydrogenase, EC 1.17.1.4
   H2O + Hypoxanthine + NAD+ -> H+ + NADH + Xanthine  (cytoplasm)
   Genes: Hafnia_paralvei_FDAARGOS_158__.RAST.CDS.1635 or Hafnia_paralvei_FDAARGOS_158__.RAST.CDS.3567 or Hafnia_paralvei_FDAARGOS_158__.RAST.CDS.1634 or Hafnia_paralvei_FDAARGOS_158__.RAST.CDS.3568 or Hafnia_paralvei_FDAARGOS_158__.RAST.CDS.1633

11. Purine-Nucleoside Phosphorylase (Xanthosine), EC 2.4.2.-, 2.4.2.1
   phosphate + xanthosine <-> alpha-D-Ribose 1-phosphate + Xanthine  (cytoplasm)
   Genes: Hafnia_paralvei_FDAARGOS_158__.RAST.CDS.287 or Hafnia_paralvei_FDAARGOS_158__.RAST.CDS.3175 or Hafnia_paralvei_FDAARGOS_158__.RAST.CDS.3882

12. Purine-Nucleoside Phosphorylase (Adenosine), EC 2.4.2.1
   Adenosine + phosphate <-> Adenine + alpha-D-Ribose 1-phosphate  (cytoplasm)
   Genes: Hafnia_paralvei_FDAARGOS_158__.RAST.CDS.287 or Hafnia_paralvei_FDAARGOS_158__.RAST.CDS.3175 or Hafnia_paralvei_FDAARGOS_158__.RAST.CDS.3882

13. Ap4A hydrolase, EC 3.6.1.41
   P(1),P(4)-bis(5-adenosyl) tetraphosphate(4-) + H2O -> 2 ADP + 2 H+  (cytoplasm)
   Genes: Hafnia_paralvei_FDAARGOS_158__.RAST.CDS.1658

14. 3, 5-Bisphosphate Nucleotidase, EC 3.1.3.7, 3.1.3.97
   H2O + adenosine 3,5-bismonophosphate(4-) -> AMP + phosphate  (cytoplasm)
   Genes: Hafnia_paralvei_FDAARGOS_158__.RAST.CDS.441

15. ATPcytidine 5-Phosphotransferase, EC 2.7.1.213, 2.7.1.48
   ATP + Cytidine -> ADP + CMP + H+  (cytoplasm)
   Genes: Hafnia_paralvei_FDAARGOS_158__.RAST.CDS.2522

16. cytidine kinase (GTP), EC 2.7.1.213, 2.7.1.48
   Cytidine + GTP -> CMP + GDP + H+  (cytoplasm)
   Genes: Hafnia_paralvei_FDAARGOS_158__.RAST.CDS.2522

17. Cytidylate Kinase (CMP), EC 2.7.4.14, 2.7.4.25
   ATP + CMP <-> ADP + CDP  (cytoplasm)
   Genes: Hafnia_paralvei_FDAARGOS_158__.RAST.CDS.3578

18. Nucleoside-Diphosphate Kinase (ATP:CDP), EC 2.7.4.6
   ATP + CDP <-> ADP + CTP  (cytoplasm)
   Genes: Hafnia_paralvei_FDAARGOS_158__.RAST.CDS.48

19. dCTP deaminase, EC 3.5.4.13
   CTP + H2O + H+ -> Ammonium + UTP  (cytoplasm)
   Genes: Hafnia_paralvei_FDAARGOS_158__.RAST.CDS.2523

20. CTP Synthase (NH3), EC 6.3.4.2
   ATP + Ammonium + UTP -> ADP + CTP + 2 H+ + phosphate  (cytoplasm)
   Genes: Hafnia_paralvei_FDAARGOS_158__.RAST.CDS.4024

21. ribonucleoside-triphosphate reductase (CTP), EC 1.17.4.2
   CTP + Reduced thioredoxin -> dCTP + H2O + Oxidized thioredoxin  (cytoplasm)
   Genes: Hafnia_paralvei_FDAARGOS_158__.RAST.CDS.372

22. dCTP deaminase, EC 3.5.4.13
   dCTP + H2O + H+ -> dUTP + Ammonium  (cytoplasm)
   Genes: Hafnia_paralvei_FDAARGOS_158__.RAST.CDS.2523

23. Nucleoside-Diphosphate Kinase (ATP:dUDP), EC 2.7.4.6
   ATP + dUDP <-> ADP + dUTP  (cytoplasm)
   Genes: Hafnia_paralvei_FDAARGOS_158__.RAST.CDS.48

24. Nucleoside-Diphosphate Kinase (ATP:dCDP), EC 2.7.4.6
   ATP + dCDP <-> ADP + dCTP  (cytoplasm)
   Genes: Hafnia_paralvei_FDAARGOS_158__.RAST.CDS.48

25. UTPcytidine 5-phosphotransferase, EC 2.7.1.48
   Cytidine + UTP -> CMP + H+ + UDP  (cytoplasm)
   Genes: Hafnia_paralvei_FDAARGOS_158__.RAST.CDS.2522

26. Nucleoside-Diphosphate Kinase (ATP:UDP), EC 2.7.4.6
   ATP + UDP <-> ADP + UTP  (cytoplasm)
   Genes: Hafnia_paralvei_FDAARGOS_158__.RAST.CDS.48

27. ribonucleoside-triphosphate reductase (UTP), EC 1.17.4.2
   Reduced thioredoxin + UTP -> dUTP + H2O + Oxidized thioredoxin  (cytoplasm)
   Genes: Hafnia_paralvei_FDAARGOS_158__.RAST.CDS.372

28. Ribonucleoside-Diphosphate Reductase (CDP), EC 1.17.4.1
   CDP + Reduced thioredoxin -> dCDP + H2O + Oxidized thioredoxin  (cytoplasm)
   Genes: Hafnia_paralvei_FDAARGOS_158__.RAST.CDS.2409 or Hafnia_paralvei_FDAARGOS_158__.RAST.CDS.2410

29. Cytidylate Kinase (dCMP), EC 2.7.4.13, 2.7.4.14, 2.7.4.25
   ATP + dCMP <-> ADP + dCDP  (cytoplasm)
   Genes: Hafnia_paralvei_FDAARGOS_158__.RAST.CDS.3578

30. Deoxyguanylate Kinase (dGMP:ATP), EC 2.7.4.12, 2.7.4.13, 2.7.4.8
   ATP + dGMP <-> ADP + dGDP  (cytoplasm)
   Genes: Hafnia_paralvei_FDAARGOS_158__.RAST.CDS.885 or Hafnia_paralvei_FDAARGOS_158__.RAST.CDS.385

31. Nucleoside-Diphosphate Kinase (ATP:dGDP), EC 2.7.4.6
   ATP + dGDP <-> ADP + dGTP  (cytoplasm)
   Genes: Hafnia_paralvei_FDAARGOS_158__.RAST.CDS.48

32. Nucleoside triphosphate tripolyhydrolase, EC 3.1.5.1
   dGTP + H2O -> Deoxyguanosine + triphosphate(5-)  (cytoplasm)
   Genes: Hafnia_paralvei_FDAARGOS_158__.RAST.CDS.18

33. adenylate kinase (Inorganic triphosphate), EC 2.7.4.3
   AMP + triphosphate(5-) <-> ADP + Diphosphate  (cytoplasm)
   Genes: Hafnia_paralvei_FDAARGOS_158__.RAST.CDS.2081

34. Deoxyuridine Kinase (ATP:Deoxyuridine), EC 2.7.1.145, 2.7.1.21
   ATP + Deoxyuridine -> ADP + dUMP + H+  (cytoplasm)
   Genes: Hafnia_paralvei_FDAARGOS_158__.RAST.CDS.2775

35. Thymidylate Synthase, EC 2.1.1.45
   dUMP + 5,10-Methylenetetrahydrofolate -> 7,8-Dihydrofolate + dTMP  (cytoplasm)
   Genes: Hafnia_paralvei_FDAARGOS_158__.RAST.CDS.1765

36. DTMP Kinase, EC 2.7.4.12, 2.7.4.13, 2.7.4.9
   ATP + dTMP -> ADP + dTDP  (cytoplasm)
   Genes: Hafnia_paralvei_FDAARGOS_158__.RAST.CDS.2693

37. Nucleoside-Diphosphate Kinase (ATP:dTDP), EC 2.7.4.6
   ATP + dTDP <-> ADP + dTTP  (cytoplasm)
   Genes: Hafnia_paralvei_FDAARGOS_158__.RAST.CDS.48

38. Deoxyuridine Phosphorylase, EC 2.4.2.1, 2.4.2.2, 2.4.2.3, 2.4.2.4
   Deoxyuridine + phosphate <-> 2-Deoxy-D-ribose 1-phosphate + uracil  (cytoplasm)
   Genes: Hafnia_paralvei_FDAARGOS_158__.RAST.CDS.287 or Hafnia_paralvei_FDAARGOS_158__.RAST.CDS.3175

39. guanosine-5-triphosphate,3-diphosphate diphosphatase, EC 3.6.1.40
   Guanosine 3-diphosphate 5-triphosphate + H2O -> H+ + phosphate + Guanosine 3,5-bis(diphosphate)  (cytoplasm)
   Genes: Hafnia_paralvei_FDAARGOS_158__.RAST.CDS.783

40. guanosine-3,5-bis(diphosphate) 3-diphosphatase, EC 3.1.7.2
   H2O + Guanosine 3,5-bis(diphosphate) -> GDP + Diphosphate  (cytoplasm)
   Genes: Hafnia_paralvei_FDAARGOS_158__.RAST.CDS.887

41. Inosine hydrolase, EC 3.2.2.8
   H2O + Inosine -> Hypoxanthine + D-ribose  (cytoplasm)
   Genes: Hafnia_paralvei_FDAARGOS_158__.RAST.CDS.3929 or Hafnia_paralvei_FDAARGOS_158__.RAST.CDS.3930

42. Nucleoside-Diphosphate Kinase (ATP:GDP), EC 2.7.4.6
   ATP + GDP <-> ADP + GTP  (cytoplasm)
   Genes: Hafnia_paralvei_FDAARGOS_158__.RAST.CDS.48

43. 5-Nucleotidase (dAMP), EC 3.1.3.5, 3.1.3.89
   dAMP(2-) + H2O -> 2-deoxyadenosine + phosphate  (cytoplasm)
   Genes: Hafnia_paralvei_FDAARGOS_158__.RAST.CDS.2087

44. Deoxyadenosine Deaminase, EC 3.5.4.4
   2-deoxyadenosine + H2O + H+ -> Deoxyinosine + Ammonium  (cytoplasm)
   Genes: Hafnia_paralvei_FDAARGOS_158__.RAST.CDS.3003 or Hafnia_paralvei_FDAARGOS_158__.RAST.CDS.1472

45. 5-Nucleotidase (AMP), EC 3.1.3.5
   AMP + H2O -> Adenosine + phosphate  (cytoplasm)
   Genes: Hafnia_paralvei_FDAARGOS_158__.RAST.CDS.2087

46. 5-Nucleotidase (dGMP), EC 3.1.3.5, 3.1.3.89
   dGMP + H2O -> Deoxyguanosine + phosphate  (cytoplasm)
   Genes: Hafnia_paralvei_FDAARGOS_158__.RAST.CDS.2087

47. Ribonucleoside-Diphosphate Reductase (ADP), EC 1.17.4.1
   ADP + Reduced thioredoxin -> dADP + H2O + Oxidized thioredoxin  (cytoplasm)
   Genes: Hafnia_paralvei_FDAARGOS_158__.RAST.CDS.2409 or Hafnia_paralvei_FDAARGOS_158__.RAST.CDS.2410

48. guanylate kinase (GMPdATP), EC 2.7.4.8
   dATP + GMP <-> dADP + GDP  (cytoplasm)
   Genes: Hafnia_paralvei_FDAARGOS_158__.RAST.CDS.885 or Hafnia_paralvei_FDAARGOS_158__.RAST.CDS.385

49. Nucleoside-Diphosphate Kinase (ATP:dADP), EC 2.7.4.6
   ATP + dADP <-> ADP + dATP  (cytoplasm)
   Genes: Hafnia_paralvei_FDAARGOS_158__.RAST.CDS.48

50. ATP:AMP Phosphotransferase Ec:2.7.4.11
   ATP + dAMP(2-) <-> ADP + dADP  (cytoplasm)
   Genes: Hafnia_paralvei_FDAARGOS_158__.RAST.CDS.2081

51. Ribonucleoside-Diphosphate Reductase (GDP), EC 1.17.4.1
   GDP + Reduced thioredoxin -> dGDP + H2O + Oxidized thioredoxin  (cytoplasm)
   Genes: Hafnia_paralvei_FDAARGOS_158__.RAST.CDS.2409 or Hafnia_paralvei_FDAARGOS_158__.RAST.CDS.2410

52. Ribonucleoside-Diphosphate Reductase (UDP), EC 1.17.4.1
   Reduced thioredoxin + UDP -> dUDP + H2O + Oxidized thioredoxin  (cytoplasm)
   Genes: Hafnia_paralvei_FDAARGOS_158__.RAST.CDS.2409 or Hafnia_paralvei_FDAARGOS_158__.RAST.CDS.2410

53. ribonucleoside-triphosphate reductase (ATP), EC 1.17.4.2
   ATP + Reduced thioredoxin -> dATP + H2O + Oxidized thioredoxin  (cytoplasm)
   Genes: Hafnia_paralvei_FDAARGOS_158__.RAST.CDS.372

54. ribonucleoside-triphosphate reductase (GTP), EC 1.17.4.2
   GTP + Reduced thioredoxin -> dGTP + H2O + Oxidized thioredoxin  (cytoplasm)
   Genes: Hafnia_paralvei_FDAARGOS_158__.RAST.CDS.372

55. Sulfate Adenylyltransferase, EC 2.7.7.4
   ATP + H+ + sulfate -> 5-adenylyl sulfate(2-) + Diphosphate  (cytoplasm)
   Genes: Hafnia_paralvei_FDAARGOS_158__.RAST.CDS.1759 or Hafnia_paralvei_FDAARGOS_158__.RAST.CDS.1760

56. Adenylyl-Sulfate Kinase, EC 2.7.1.25
   5-adenylyl sulfate(2-) + ATP -> ADP + H+ + Phosphoadenosine phosphosulfate  (cytoplasm)
   Genes: Hafnia_paralvei_FDAARGOS_158__.RAST.CDS.1761

57. Thymidine Kinase (ATP:Thymidine), EC 2.7.1.145, 2.7.1.21
   ATP + Thymidine -> ADP + dTMP + H+  (cytoplasm)
   Genes: Hafnia_paralvei_FDAARGOS_158__.RAST.CDS.2775

58. uridylate kinase (UMP), EC 2.7.4.22
   ATP + UMP -> ADP + UDP  (cytoplasm)

59. Adenylosuccinate Synthase, EC 6.3.4.4
   L-aspartate + GTP + IMP -> N6-(1,2-Dicarboxyethyl)-AMP + GDP + 2 H+ + phosphate  (cytoplasm)
   Genes: Hafnia_paralvei_FDAARGOS_158__.RAST.CDS.460

60. ITPcytidine 5-phosphotransferase, EC 2.7.4.14
   Cytidine + ITP(3-) -> CMP + H+ + IDP(3-)  (cytoplasm)
   Genes: Hafnia_paralvei_FDAARGOS_158__.RAST.CDS.3578

61. Nucleoside-Diphosphate Kinase (ATP:IDP), EC 2.7.4.6
   ATP + IDP(3-) <-> ADP + ITP(3-)  (cytoplasm)
   Genes: Hafnia_paralvei_FDAARGOS_158__.RAST.CDS.48

62. Guanylate Kinase (GMP:ATP), EC 2.7.4.8
   ATP + GMP <-> ADP + GDP  (cytoplasm)
   Genes: Hafnia_paralvei_FDAARGOS_158__.RAST.CDS.385 or Hafnia_paralvei_FDAARGOS_158__.RAST.CDS.885

63. GMP Reductase, EC 1.7.1.7
   GMP + 2 H+ + NADPH -> IMP + NADP+ + Ammonium  (cytoplasm)
   Genes: Hafnia_paralvei_FDAARGOS_158__.RAST.CDS.1717

64. IMP Dehydrogenase, EC 1.1.1.205
   H2O + IMP + NAD+ -> H+ + NADH + Xanthosine 5-phosphate  (cytoplasm)
   Genes: Hafnia_paralvei_FDAARGOS_158__.RAST.CDS.33

65. GMP Synthase, EC 6.3.5.2
   ATP + L-glutamine + H2O + Xanthosine 5-phosphate -> AMP + L-glutamate + GMP + 2 H+ + Diphosphate  (cytoplasm)
   Genes: Hafnia_paralvei_FDAARGOS_158__.RAST.CDS.32

66. 5-Nucleotidase (GMP), EC 3.1.3.5
   GMP + H2O -> Guanosine + phosphate  (cytoplasm)
   Genes: Hafnia_paralvei_FDAARGOS_158__.RAST.CDS.2087

67. Guanosine ribohydrolase, EC 3.2.2.1
   Guanosine + H2O -> Guanine + D-ribose  (cytoplasm)
   Genes: Hafnia_paralvei_FDAARGOS_158__.RAST.CDS.3930 or Hafnia_paralvei_FDAARGOS_158__.RAST.CDS.3929

68. guanosine kinase, EC 2.7.1.73
   ATP + Guanosine -> ADP + GMP + H+  (cytoplasm)
   Genes: Hafnia_paralvei_FDAARGOS_158__.RAST.CDS.2083

69. 5-Nucleotidase (XMP), EC 3.1.3.5
   H2O + Xanthosine 5-phosphate -> phosphate + xanthosine  (cytoplasm)
   Genes: Hafnia_paralvei_FDAARGOS_158__.RAST.CDS.2087

70. Xanthosine hydrolase, EC 3.2.2.8
   H2O + xanthosine -> D-ribose + Xanthine  (cytoplasm)
   Genes: Hafnia_paralvei_FDAARGOS_158__.RAST.CDS.3930 or Hafnia_paralvei_FDAARGOS_158__.RAST.CDS.3929

Subsystem: Nucleotide interconversion